2-deoxy-D-ribose 1-phosphate degradation in Deinococcus irradiatisoli

Class: Carbohydrate degradation. Proteins placed by automatic annotation (unreviewed entries).

Sub-pathway: D-glyceraldehyde 3-phosphate and acetaldehyde from 2-deoxy-alpha-D-ribose 1-phosphate
Step 2 of 2: deoxyribose-phosphate aldolase (EC 4.1.2.4). Genes: deoC (DKM44_06765, A0A2Z3JCR8)
  2-deoxy-D-ribose 5-phosphate = D-glyceraldehyde 3-phosphate + acetaldehyde [RHEA:12821]
